One subsystem of EMBL GEMs Gemmobacter nectariphilus DSM 15620, a genome-scale metabolic model of Gemmobacter nectariphilus DSM 15620: 5 reactions and 4 genes.
The model file names no subsystems; reactions are grouped by the subsystem or pathway that their identifiers have in BiGG, VMH, KEGG or MetaCyc, so a group may be only a fragment of its pathway.

- Adenosine 5'-phosphosulfate + Reduced thioredoxin => AMP + 2 H+ + Sulfite + Oxidized thioredoxin in the cytosol. Adenosine 5'-phosphosulfate reductase; (EC 1.8.4.10), encoded by WP_084450628.1.
- 5 H+ + 3 NADPH + Sulfite => 3 H2O + Hydrogen sulfide + 3 NADP+ in the cytosol. Sulfite reductase (NADPH2) (EC 1.8.1.2), encoded by WP_028029012.1 and WP_028029632.1.
- 2 Reduced glutathione + Thiosulfate <=> Oxidized glutathione + Hydrogen sulfide + Sulfite in the cytosol. Thiosulfate Reductase (EC 2.8.1.3), no gene assigned.
- Reduced FMN + O2 + Taurine => Aminoacetaldehyde + FMN + H+ + H2O + Sulfite in the cytosol. FMNH2 dependent monooxygenase, no gene assigned.
- Aminoacetaldehyde + H2O + NAD+ => Glycine + 2 H+ + NADH in the cytosol. Aminoacetaldehyde oxidation, encoded by WP_028029127.1.

Genes: WP_028029127.1, WP_084450628.1, WP_028029012.1, WP_028029632.1

Subsystem: Sulfur metabolism